NAD Salvage (SMP0407472)

Organism: Vibrio fluvialis PG41
Category: Metabolite Pathway / Metabolic
Propagated by homology from SMP0000850

Description
NAD molecules have a relatively short half-life. NAD can be degraded by enzymes, and the degraded NAD molecule can be recouped by NAD salvage cycles. NAD salvage cycles can be used for recycling degraded NAD products such as nicotinamide and nicotinamide D-ribonucleotide. NAD salvage cycles can also be used for absorption of exogenous NAD+. NAD reacts spontaneously with water resulting in the release of hydrogen ion, AMP and beta-nicotinamide D-ribonucleotide. This enzyme can either interact spontaneously with water resulting in the release of D-ribofuranose 5-phosphate, hydrogen ion and Nacinamide. On the other hand beta-nicotinamide D-ribonucleotide can also react with water through NMN amidohydrolase resulting in ammonium, and Nicotinate beta-D-ribonucleotide. Also it can interact with water spontaneously resulting in the release of phosphate resulting in a Nicotinamide riboside. Niacinamide interacts with water through a nicotinamidase resulting in a release of ammonium and nicotinic acid. Nicotinic acid interacts with water and phosphoribosyl pyrophosphate through an ATP driven nicotinate phosphoribosyltransferase resulting in the release of ADP, pyrophosphate and phosphate and nicotinate beta-D-ribonucleotide. Nicotinamide riboside interacts with an ATP driven NadR DNA-binding transcriptional repressor and NMN adenylyltransferase (Escherichia coli) resulting in a ADP, hydrogen ion and beta-nicotinamide D-ribonucleotide. The latter interacts with ATP and hydrogen ions through NadR DNA-binding transcriptional repressor and NMN adenylyltransferase resulting in pyrophosphate and NAD. Nicotinate beta-D-ribonucleotide is adenylated through the interaction with ATP and a hydrogen ion through a nicotinate-mononucleotide adenylyltransferase resulting in pyrophosphate and Nicotinic acid adenine dinucleotide. Nicotinic acid adenine dinucleotide interacts with L-glutamine and water through an ATP driven NAD synthease, NH3-dependent resulting in AMP, pyrophosphate, hydrogen ion, L-glutamic acid and NAD.

Reactions among these elements
1. NAD + Water => 2 Hydrogen Ion + Adenosine monophosphate + β-nicotinamide D-ribonucleotide
2. β-nicotinamide D-ribonucleotide + Water => Hydrogen Ion + D-ribofuranose 5-phosphate 	 + Niacinamide
3. Niacinamide + Water => Ammonium + Nicotinic acid; enzyme: NICOTINAMIDASE, Nicotinamidase
4. Nicotinic acid + Water + Adenosine triphosphate + Phosphoribosyl pyrophosphate => Phosphate + Adenosine diphosphate + Pyrophosphate + nicotinate β-D-ribonucleotide; enzyme: nicotinate phosphoribosyltransferase, Nicotinate phosphoribosyltransferase
5. Adenosine triphosphate + nicotinate β-D-ribonucleotide <=> Pyrophosphate + Nicotinic acid adenine dinucleotide; enzyme: Nicotinate-nucleotide adenylyltransferase

Proteins
Nicotinamidase; Nicotinate-nucleotide adenylyltransferase; Phosphopantetheine adenylyltransferase; Nicotinate phosphoribosyltransferase; NH(3)-dependent NAD(+) synthetase

Genes in the diagram
L910_3266, L910_0972, L910_2039, coaD, pncB, nadE

Compounds and other labels in the diagram
Adenosine diphosphate; Adenosine monophosphate; Adenosine triphosphate; Ammonium; D-ribofuranose 5-phosphate 	; Hydrogen Ion; L-Glutamic acid; L-Glutamine; NAD; NADP; Niacinamide; Nicotinamide riboside; nicotinate β-D-ribonucleotide; Nicotinic acid; Nicotinic acid adenine dinucleotide; Phosphate; Phosphoribosyl pyrophosphate; Pyrophosphate; Water; β-nicotinamide D-ribonucleotide